DTTP biosynthesis in Breznakiella homolactica

Class: Pyrimidine metabolism. Proteins placed by automatic annotation (unreviewed entries).

Member: thymidylate synthase (FAD) (EC 2.1.1.148). Genes: thyX (JFL75_00930, A0A7T8BAZ3)
  dUMP + (6R)-5,10-methylene-5,6,7,8-tetrahydrofolate + NADPH + H(+) = dTMP + (6S)-5,6,7,8-tetrahydrofolate + NADP(+) [RHEA:29043]
